Organism: Salvia bowleyana
Source: MapMan bin assignment (PLAZA 5.0)

Kinase (2):
SalBow7G3691 SalBow2G1535

Dehydrogenase (1):
SalBow2G3345

Lysine (6):
SalBow4G1685, SalBow6G3674, SalBow3G0435, SalBow3G2333, SalBow1G1981, SalBow8G4021

Bifunctional homoserine dehydrogenase and kinase (3):
SalBow1G7856, SalBow6G6680, SalBow7G2902

Homoserine kinase (1):
SalBow7G0905

Methionine (13):
SalBow1G3742, SalBow2G1125, SalBow2G1785, SalBow2G2364, SalBow2G3369, SalBow3G1540, SalBow3G2544, SalBow3G3146, SalBow4G0978, SalBow4G1427, SalBow7G2723, SalBow7G2893, SalBow8G1926

Isoleucine (4):
SalBow3G0277, SalBow3G2307, SalBow7G0230, SalBow7G2820

MapMan bin: Amino acid metabolism > biosynthesis > aspartate family > aspartate-derived amino acids
Identifier: 4.1.2.2
Parent bin: Amino acid metabolism > biosynthesis > aspartate family
Child terms with annotated genes: Amino acid metabolism > biosynthesis > aspartate family > aspartate-derived amino acids > aspartate kinase (2); Amino acid metabolism > biosynthesis > aspartate family > aspartate-derived amino acids > aspartate-semialdehyde dehydrogenase (1); Amino acid metabolism > biosynthesis > aspartate family > aspartate-derived amino acids > lysine (6); Amino acid metabolism > biosynthesis > aspartate family > aspartate-derived amino acids > bifunctional homoserine dehydrogenase and aspartate kinase (3); Amino acid metabolism > biosynthesis > aspartate family > aspartate-derived amino acids > homoserine kinase (1); Amino acid metabolism > biosynthesis > aspartate family > aspartate-derived amino acids > methionine (13); Amino acid metabolism > biosynthesis > aspartate family > aspartate-derived amino acids > isoleucine (4)
